Organism: Kineococcus rhizosphaerae. Proteins placed by automatic annotation (unreviewed entries).

Member: aldose 1-epimerase (EC 5.1.3.3). Genes: CLV37_10994 (A0A2T0R0V0), CLV37_107152 (A0A2T0R2Q3)
  alpha-D-glucose = beta-D-glucose [RHEA:10264]

Pathway: hexose metabolism (carbohydrate metabolism) in Kineococcus rhizosphaerae.
